Micromonospora rifamycinica DSM 44983
=====================================

Carbohydrate-active enzymes of this genome, by CAZy family (locus or protein name [GenBank protein]).
Taxonomy ID: 291594
Lineage: cellular organisms; Bacteria; Bacillati; Actinomycetota; Actinomycetes; Micromonosporales; Micromonosporaceae; Micromonospora
Glycoside Hydrolases (GH) in 127 proteins; GlycosylTransferases (GT) in 76 proteins; Polysaccharide Lyases (PL) in 6 proteins; Carbohydrate Esterases (CE) in 28 proteins; Auxiliary Activitys (AA) in 5 proteins; Carbohydrate-Binding Modules (CBM) in 128 proteins

GH1 (4): GA0070623_2024 [SCG52296.1]; GA0070623_5704 [SCG81330.1]; GA0070623_4328 [SCG78010.1]; GA0070623_5224 [SCG80825.1]
GH2 (1): GA0070623_1486 [SCG47589.1]
GH2+CBM42 (1): GA0070623_1541 [SCG48094.1]
GH3 (5): GA0070623_2442 [SCG56626.1]; GA0070623_5739 [SCG81361.1]; GA0070623_5199 [SCG80764.1]; GA0070623_1211 [SCG45089.1]; GA0070623_0762 [SCG41224.1]
GH5 (1): GA0070623_0785 [SCG41432.1]
GH5+CBM2 (3): GA0070623_2127 [SCG53214.1]; GA0070623_3936 [SCG74880.1]; GA0070623_1979 [SCG51897.1]
GH6 (1): GA0070623_5993 [SCG81607.1]
GH6+CBM2 (1): GA0070623_3097 [SCG64968.1]
GH9+CBM2 (1): GA0070623_0990 [SCG43257.1]
GH9+CBM3+CBM2 (1): GA0070623_2017 [SCG52235.1]
GH10 (1): GA0070623_0446 [SCG38490.1]
GH10+CBM13+GH62 (1): GA0070623_2016 [SCG52226.1]
GH10+CBM2 (4): GA0070623_1130 [SCG44351.1]; GA0070623_1258 [SCG45506.1]; GA0070623_0126 [SCG35776.1]; GA0070623_3866 [SCG74204.1]
GH11+CBM2 (1): GA0070623_2454 [SCG56747.1]
GH12+CBM2 (1): GA0070623_2551 [SCG57761.1]
GH13 (6): GA0070623_2938 [SCG62699.1]; GA0070623_2933 [SCG62608.1]; GA0070623_4814 [SCG79904.1]; GA0070623_0261 [SCG36961.1]; GA0070623_4914 [SCG80133.1]; GA0070623_1789 [SCG50223.1]
GH13+CBM20+CBM20 (1): GA0070623_0852 [SCG42051.1]
GH13+CBM41+CBM41+CBM48+GH13 (1): GA0070623_5635 [SCG81261.1]
GH15 (2): GA0070623_1699 [SCG49400.1]; GA0070623_4988 [SCG80288.1]
GH16 (1): GA0070623_5812 [SCG81433.1]
GH16+CBM13 (1): GA0070623_1880 [SCG51031.1]
GH16+CBM6 (1): GA0070623_4810 [SCG79893.1]
GH20 (1): GA0070623_5115 [SCG80576.1]
GH23 (1): GA0070623_0435 [SCG38404.1]
GH25 (2): GA0070623_1118 [SCG44251.1]; GA0070623_2869 [SCG61705.1]
GH26 (2): GA0070623_4719 [SCG79670.1]; GA0070623_4750 [SCG79750.1]
GH27+CBM13 (3): GA0070623_1914 [SCG51318.1]; GA0070623_1252 [SCG45450.1]; GA0070623_1256 [SCG45490.1]
GH27+CBM2 (1): GA0070623_1299 [SCG45882.1]
GH28+CBM2 (1): GA0070623_1540 [SCG48083.1]
GH30+CBM2 (1): GA0070623_1224 [SCG45208.1]
GH31 (1): GA0070623_1482 [SCG47553.1]
GH36 (1): GA0070623_1978 [SCG51888.1]
GH39 (1): GA0070623_1207 [SCG45053.1]
GH39+CBM13 (1): GA0070623_0623 [SCG40069.1]
GH42 (1): GA0070623_0759 [SCG41198.1]
GH43 (2): GA0070623_0462 [SCG38633.1]; GA0070623_1483 [SCG47561.1]
GH43+CBM13 (1): GA0070623_0629 [SCG40119.1]
GH43+CBM42 (3): GA0070623_0119 [SCG35714.1]; GA0070623_0394 [SCG38081.1]; GA0070623_1216 [SCG45133.1]
GH43+CBM6+CBM2 (1): GA0070623_1240 [SCG45346.1]
GH43+CBM91 (2): GA0070623_1297 [SCG45865.1]; GA0070623_0447 [SCG38496.1]
GH43+GH43 (1): GA0070623_1218 [SCG45153.1]
GH44 (1): GA0070623_2462 [SCG56826.1]
GH51 (1): GA0070623_4368 [SCG78280.1]
GH51+CBM2 (1): GA0070623_1165 [SCG44665.1]
GH53 (1): GA0070623_0454 [SCG38560.1]
GH54+CBM13 (1): GA0070623_0626 [SCG40095.1]
GH59+CBM13 (1): GA0070623_2455 [SCG56757.1]
GH63 (1): GA0070623_0624 [SCG40078.1]
GH64 (1): GA0070623_5869 [SCG81490.1]
GH64+CBM6 (1): GA0070623_0431 [SCG38375.1]
GH65 (2): GA0070623_3179 [SCG66145.1]; GA0070623_3487 [SCG70078.1]
GH67 (1): GA0070623_1205 [SCG45033.1]
GH74+CBM2 (1): GA0070623_5187 [SCG80740.1]
GH78 (1): GA0070623_2640 [SCG58752.1]
GH81 (1): GA0070623_4046 [SCG75826.1]
GH95+CBM2 (1): GA0070623_1298 [SCG45873.1]
GH106 (1): GA0070623_3867 (fragment) [SCG74211.1]
GH114 (1): GA0070623_2306 [SCG55065.1]
GH133 (1): GA0070623_5684 [SCG81310.1]
GH146+CBMnc (1): GA0070623_1241 [SCG45353.1]
GH166 (1): GA0070623_2335 [SCG55386.1]
GH176 (3): GA0070623_4946 [SCG80202.1]; GA0070623_4306 [SCG77835.1]; GA0070623_5037 [SCG80393.1]
GH184 (9): GA0070623_4139 [SCG76658.1]; GA0070623_1727 [SCG49639.1]; GA0070623_0235 [SCG36702.1]; GA0070623_1997 [SCG52063.1]; GA0070623_0964 [SCG43029.1]; GA0070623_4066 [SCG75959.1]; GA0070623_4865 [SCG80020.1]; GA0070623_0679 [SCG40517.1]; GA0070623_5074 [SCG80484.1]
GHnc (5): GA0070623_1172 [SCG44731.1]; GA0070623_1251 [SCG45442.1]; GA0070623_4363 [SCG78255.1]; GA0070623_3620 [SCG71775.1]; GA0070623_5685 [SCG81311.1]
GHnc+CBM13 (1): GA0070623_0430 [SCG38367.1]
GT1 (6): GA0070623_1514 [SCG47845.1]; GA0070623_0105 [SCG35582.1]; GA0070623_1414 [SCG46902.1]; GA0070623_1520 [SCG47902.1]; GA0070623_1888 [SCG51101.1]; GA0070623_1899 [SCG51201.1]
GT2 (18): GA0070623_1680 [SCG49239.1]; GA0070623_5818 [SCG81439.1]; GA0070623_4720 [SCG79672.1]; GA0070623_0488 [SCG38881.1]; GA0070623_3184 [SCG66227.1]; GA0070623_0486 [SCG38863.1]; GA0070623_1904 [SCG51241.1]; GA0070623_2647 [SCG58821.1]; GA0070623_5266 [SCG80897.1]; GA0070623_0049 [SCG35112.1]; GA0070623_4749 [SCG79745.1]; GA0070623_5414 [SCG81041.1]; GA0070623_0242 [SCG36757.1]; GA0070623_3152 [SCG65824.1]; GA0070623_1810 [SCG50413.1]; GA0070623_3972 [SCG75179.1]; GA0070623_0769 [SCG41287.1]; GA0070623_1268 [SCG45595.1]
GT4 (25): GA0070623_1768 [SCG50012.1]; GA0070623_1758 [SCG49923.1]; GA0070623_2749 [SCG60272.1]; GA0070623_1763 [SCG49966.1]; GA0070623_1775 [SCG50080.1]; GA0070623_1676 [SCG49212.1]; GA0070623_4787 [SCG79834.1]; GA0070623_2668 [SCG59125.1]; GA0070623_0290 [SCG37227.1]; GA0070623_5683 [SCG81309.1]; GA0070623_1149 [SCG44519.1]; GA0070623_5916 [SCG81533.1]; GA0070623_1751 [SCG49861.1]; GA0070623_3463 [SCG69777.1]; GA0070623_4332 [SCG78041.1]; GA0070623_5763 [SCG81385.1]; GA0070623_1766 [SCG49993.1]; GA0070623_0259 [SCG36944.1]; GA0070623_4731 [SCG79696.1]; GA0070623_1181 [SCG44813.1]; GA0070623_2329 [SCG55326.1]; GA0070623_5369 [SCG80997.1]; GA0070623_1830 [SCG50607.1]; GA0070623_0968 [SCG43066.1]; GA0070623_1169 [SCG44704.1]
GT9 (3): GA0070623_1672 [SCG49184.1]; GA0070623_1678 (fragment) [SCG49224.1]; GA0070623_3250 [SCG67151.1]
GT20 (2): GA0070623_5381 [SCG81009.1]; GA0070623_4989 [SCG80290.1]
GT26 (1): GA0070623_3663 [SCG72307.1]
GT28 (1): GA0070623_5447 [SCG81074.1]
GT39 (1): GA0070623_2969 [SCG63153.1]
GT51 (5): GA0070623_4845 [SCG79971.1]; GA0070623_4091 [SCG76169.1]; GA0070623_4984 [SCG80276.1]; GA0070623_3771 [SCG73277.1]; GA0070623_5660 [SCG81286.1]
GT81 (1): GA0070623_0291 [SCG37236.1]
GT87 (3): GA0070623_2192 [SCG53816.1]; GA0070623_3789 (fragment) [SCG73442.1]; GA0070623_2512 [SCG57363.1]
GT119 (2): GA0070623_5446 [SCG81073.1]; GA0070623_3657 [SCG72259.1]
GT121 (1): GA0070623_1180 [SCG44805.1]
GTnc (6): GA0070623_1823 [SCG50538.1]; GA0070623_0011 [SCG34785.1]; GA0070623_5815 [SCG81436.1]; GA0070623_1677 [SCG49218.1]; GA0070623_3249 [SCG67145.1]; GA0070623_1418 [SCG46935.1]
PL1 (2): GA0070623_1102 [SCG44124.1]; GA0070623_2248 [SCG54486.1]
PL3 (1): GA0070623_0388 [SCG38033.1]
CE1+CBM13 (1): GA0070623_4016 [SCG75580.1]
CE1+CBM2 (2): GA0070623_1257 [SCG45498.1]; GA0070623_1162 [SCG44638.1]
CE3+CBM13 (1): GA0070623_4018 [SCG75593.1]
CE3+CBM2 (2): GA0070623_2371 [SCG55773.1]; GA0070623_1214 [SCG45116.1]
CE4 (6): GA0070623_4834 [SCG79946.1]; GA0070623_3514 [SCG70474.1]; GA0070623_0445 [SCG38481.1]; GA0070623_3984 [SCG75268.1]; GA0070623_0249 [SCG36830.1]; GA0070623_4292 [SCG77753.1]
CE4+CBM2 (1): GA0070623_3913 [SCG74681.1]
CE4+GT2 (1): GA0070623_4771 [SCG79799.1]
CE7 (1): GA0070623_1213 [SCG45107.1]
CE9 (1): GA0070623_4236 [SCG77384.1]
CE14 (3): GA0070623_0456 [SCG38581.1]; GA0070623_2772 [SCG60499.1]; GA0070623_4669 [SCG79521.1]
CEnc (1): GA0070623_1966 [SCG51792.1]
CEnc+CBM13 (1): GA0070623_2457 [SCG56773.1]
CEnc+CBM2 (3): GA0070623_5102 [SCG80541.1]; GA0070623_3131 [SCG65517.1]; GA0070623_1302 [SCG45909.1]
AA10 (2): GA0070623_0036 [SCG34996.1]; GA0070623_2624 [SCG58555.1]
AA10+CBM12 (1): GA0070623_0812 [SCG41686.1]
AA10+CBM2 (2): GA0070623_5639 [SCG81265.1]; GA0070623_2059 [SCG52628.1]
CBM2 (15): GA0070623_5215 [SCG80803.1]; GA0070623_4389 [SCG78373.1]; GA0070623_2556 [SCG57797.1]; GA0070623_1109 [SCG44177.1]; GA0070623_4019 [SCG75605.1]; GA0070623_0452 [SCG38540.1]; GA0070623_0065 [SCG35256.1]; GA0070623_2463 [SCG56839.1]; GA0070623_0157 [SCG36061.1]; GA0070623_0634 [SCG40159.1]; GA0070623_5518 [SCG81145.1]; GA0070623_0399 [SCG38120.1]; GA0070623_2451 [SCG56726.1]; GA0070623_1259 [SCG45516.1]; GA0070623_3926 [SCG74785.1]
CBM2+CE12 (1): GA0070623_5101 [SCG80540.1]
CBM2+CE2 (1): GA0070623_1301 [SCG45900.1]
CBM2+CE8 (1): GA0070623_0853 [SCG42059.1]
CBM2+GH18 (2): GA0070623_4811 [SCG79896.1]; GA0070623_5400 [SCG81027.1]
CBM2+GH43+CBM91 (1): GA0070623_1215 [SCG45124.1]
CBM2+GH48 (1): GA0070623_5705 [SCG81331.1]
CBM2+GH5 (1): endo-β-1,4-mannanase (GA0070623_1484) [SCG47572.1]
CBM2+GH5+CBM46 (1): GA0070623_1261 [SCG45534.1]
CBM2+GH54 (1): GA0070623_1255 [SCG45479.1]
CBM2+GH6 (1): GA0070623_4894 [SCG80084.1]
CBM2+GH62 (1): GA0070623_4574 [SCG79159.1]
CBM2+PL1 (1): GA0070623_2128 [SCG53221.1]
CBM2+PL11 (1): GA0070623_5534 [SCG81161.1]
CBM2+PL9 (1): GA0070623_0270 [SCG37044.1]
CBM3 (1): GA0070623_2581 [SCG58086.1]
CBM4+GH9+CBM2 (1): GA0070623_1716 [SCG49547.1]
CBM6 (1): GA0070623_1182 [SCG44822.1]
CBM6+CBM13 (4): GA0070623_5140 [SCG80630.1]; GA0070623_0059 [SCG35200.1]; GA0070623_0561 [SCG39557.1]; GA0070623_0562 [SCG39565.1]
CBM6+CBMnc+CBMnc (1): GA0070623_4518 [SCG78968.1]
CBM12+GH18 (1): GA0070623_0850 [SCG42041.1]
CBM13 (8): GA0070623_0042 [SCG35051.1]; GA0070623_2250 [SCG54505.1]; GA0070623_5141 [SCG80633.1]; GA0070623_2617 [SCG58470.1]; GA0070623_3924 [SCG74774.1]; GA0070623_0826 [SCG41822.1]; GA0070623_1364 [SCG46456.1]; GA0070623_0357 (fragment) [SCG37805.1]
CBM13+GH141 (2): GA0070623_1230 [SCG45256.1]; GA0070623_2458 [SCG56783.1]
CBM13+GH43+CBM91 (1): GA0070623_1242 [SCG45362.1]
CBM13+GH46 (1): GA0070623_1542 [SCG48103.1]
CBM13+GH54 (1): GA0070623_0622 [SCG40062.1]
CBM13+GH62 (1): GA0070623_0058 [SCG35192.1]
CBM32 (1): GA0070623_5573 [SCG81199.1]
CBM35 (1): GA0070623_3141 [SCG65637.1]
CBM48+GH13 (3): GA0070623_1790 [SCG50233.1]; GA0070623_0262 [SCG36973.1]; GA0070623_0260 [SCG36953.1]
CBM50 (1): GA0070623_3501 [SCG70299.1]
CBM63 (1): GA0070623_2526 [SCG57528.1]
CBMnc (1): GA0070623_2056 [SCG52587.1]
CBMnc+CE8 (1): GA0070623_0849 [SCG42032.1]